Lipid metabolism > fatty acid biosynthesis > fatty acid desaturation
Magnolia biondii, MapMan bin assignment (PLAZA 5.0)

Identifier: 5.1.7
Parent bin: Lipid metabolism > fatty acid biosynthesis
Child terms with annotated genes: Lipid metabolism > fatty acid biosynthesis > fatty acid desaturation > electron supply (10); Lipid metabolism > fatty acid biosynthesis > fatty acid desaturation > delta-9 stearoyl-ACP desaturase (5); Lipid metabolism > fatty acid biosynthesis > fatty acid desaturation > delta-12/delta-15 fatty acid desaturase (FAD2/3/6-8) (4); Lipid metabolism > fatty acid biosynthesis > fatty acid desaturation > delta-7/delta-9 fatty acid desaturase (FAD5/ADS) (1)

Lipid metabolism > fatty acid biosynthesis > fatty acid desaturation > electron supply (10):
- MBI04_g33416_MAGBIO
- MBI07_g32041_MAGBIO
- MBI07_g39813_MAGBIO
- MBI07_g40373_MAGBIO
- MBI10_g06897_MAGBIO
- MBI11_g04275_MAGBIO
- MBI12_g13709_MAGBIO
- MBI13_g41273_MAGBIO
- MBI19_g06122_MAGBIO
- MBI19_g34089_MAGBIO

Lipid metabolism > fatty acid biosynthesis > fatty acid desaturation > delta-9 stearoyl-ACP desaturase (5):
MBI03_g11308_MAGBIO, MBI07_g11489_MAGBIO, MBI09_g14018_MAGBIO, MBI09_g17300_MAGBIO, MBI11_g05790_MAGBIO

Lipid metabolism > fatty acid biosynthesis > fatty acid desaturation > delta-12/delta-15 fatty acid desaturase (FAD2/3/6-8) (4):
- MBI15_g00079_MAGBIO
- MBI04_g33960_MAGBIO
- MBI03_g32366_MAGBIO
- MBI03_g31833_MAGBIO

Lipid metabolism > fatty acid biosynthesis > fatty acid desaturation > delta-7/delta-9 fatty acid desaturase (FAD5/ADS) (1):
MBI01_g41480_MAGBIO
